# Protein homeostasis > ubiquitin-proteasome system > 26S proteasome > 19S regulatory particle > non-ATPase components > regulatory component RPN2

Organism: Carica papaya
Source: MapMan bin assignment (PLAZA 5.0)

Genes assigned to this bin (1):
- Cpa.g.sc59.130

Identifier: 19.2.5.2.2.2
Parent bin: Protein homeostasis > ubiquitin-proteasome system > 26S proteasome > 19S regulatory particle > non-ATPase components
